Organism: Mycobacterium timonense. Proteins placed by automatic annotation (unreviewed entries).

Member: 3-hydroxyacyl-CoA dehydrogenase (EC 1.1.1.35). Genes: fadB (MTIM_03650, A0A7I9Z0W5)
  a (3S)-3-hydroxyacyl-CoA + NAD(+) = a 3-oxoacyl-CoA + NADH + H(+) [RHEA:22432]
Other members. Genes: echA21 (MTIM_46800, A0A7I9ZCU7)

Pathway: fatty acid beta-oxidation (lipid metabolism) in Mycobacterium timonense.
